Murein Biosynthesis in Psychrobacter urativorans R10 10B
Subsystem of EMBL GEMs Psychrobacter urativorans R10 10B, a genome-scale metabolic model of Psychrobacter urativorans R10 10B. It holds 12 reactions and 7 genes.
The model file names no subsystems; reactions are grouped by the subsystem or pathway that their identifiers have in BiGG, VMH, KEGG or MetaCyc, so a group may be only a fragment of its pathway.

- H2O + Two linked disacharide pentapeptide and tripeptide murein units (uncrosslinked, middle of chain) -> D-Alanine + Two linked disacharide tetrapeptide and tripeptide murein units (uncrosslinked, middle of chain) in the periplasm. Murein D,D-carboxypeptidase (murein5p3p) (periplasm) (EC 3.4.16.4), encoded by WP_084785744.1.
- H2O + Two linked disacharide tetrapeptide and tripeptide murein units (uncrosslinked, middle of chain) -> D-Alanine + Two linked disacharide tripeptide murein units (uncrosslinked, middle of chain) in the periplasm. Murein L,D-carboxypeptidase (murein4p3p) (periplasm) (EC 3.4.17.13), no gene assigned.
- 2 Undecaprenyl-diphospho-N-acetylmuramoyl-(N-acetylglucosamine)-L-ala-D-glu-meso-2,6-diaminopimeloyl-D-ala-D-ala [cytosol] -> 2 H+ [cytosol] + 2 Undecaprenyl diphosphate [cytosol] + Two linked disacharide pentapeptide murein units (uncrosslinked, middle of chain) [periplasm]. Murein polymerizing transglycosylase, encoded by WP_062533870.1 or WP_062535465.1 or WP_084785850.1 or (WP_062533753.1 and WP_062533870.1) or (WP_062533753.1 and WP_084785850.1).
- Two linked disacharide pentapeptide murein units (uncrosslinked, middle of chain) -> D-Alanine + Two disacharide linked murein units, pentapeptide crosslinked tetrapeptide (A2pm->D-ala) (middle of chain) in the periplasm. Murein crosslinking transpeptidase 1A:(A2pm->D-ala) (periplasm), encoded by WP_062533538.1 or WP_062533870.1 or WP_084785784.1 or WP_084785850.1.
- H2O + Two disacharide linked murein units, pentapeptide crosslinked tetrapeptide (A2pm->D-ala) (middle of chain) -> D-Alanine + Two disacharide linked murein units, tetrapeptide corsslinked tetrapeptide (A2pm->D-ala) (middle of chain) in the periplasm. Murein D,D-carboxypeptidase (murein5px4p) (periplasm) (EC 3.4.16.4), encoded by WP_084785744.1.
- Two linked disacharide pentapeptide murein units (uncrosslinked, middle of chain) -> D-Alanyl-D-alanine + Two disacharide linked murein units, pentapeptide corsslinked tripeptide (A2pm->A2pm) (middle of chain) in the periplasm. Murein crosslinking transpeptidase 1B:(A2pm->A2pm) (periplasm), encoded by WP_062533870.1 or WP_084785850.1.
- H2O + Two linked disacharide pentapeptide murein units (uncrosslinked, middle of chain) -> D-Alanine + Two linked disacharide pentapeptide and tetrapeptide murein units (uncrosslinked, middle of chain) in the periplasm. Murein D,D-carboxypeptidase (murein5p5p) (periplasm) (EC 3.4.16.4), encoded by WP_084785744.1.
- H2O + Two linked disacharide pentapeptide and tetrapeptide murein units (uncrosslinked, middle of chain) -> D-Alanine + Two linked disacharide tetrapeptide murein units (uncrosslinked, middle of chain) in the periplasm. Murein D,D-carboxypeptidase (murein5p4p) (periplasm) (EC 3.4.16.4), encoded by WP_084785744.1.
- H2O + Two linked disacharide tetrapeptide murein units (uncrosslinked, middle of chain) -> D-Alanine + Two linked disacharide tetrapeptide and tripeptide murein units (uncrosslinked, middle of chain) in the periplasm. Murein L,D-carboxypeptidase (murein4p4p) (periplasm) (EC 3.4.17.13), no gene assigned.
- Undecaprenyl-diphospho-N-acetylmuramoyl-(N-acetylglucosamine)-L-ala-D-glu-meso-2,6-diaminopimeloyl-D-ala-D-ala [cytosol] + Two linked disacharide pentapeptide murein units (uncrosslinked, middle of chain) [periplasm] -> H+ [cytosol] + Undecaprenyl diphosphate [cytosol] + Three linked disacharide pentapeptide murein units (uncrosslinked, middle of chain) [periplasm]. Murein polymerizing transglycosylase 2 (three linked units), encoded by WP_062533870.1 or WP_062535465.1 or WP_084785850.1 or (WP_062533753.1 and WP_062533870.1) or (WP_062533753.1 and WP_084785850.1).
- Three linked disacharide pentapeptide murein units (uncrosslinked, middle of chain) -> 2 D-Alanine + Three disacharide linked murein units (pentapeptide crosslinked tetrapeptide (A2pm->D-ala) tetrapeptide corsslinked tetrapeptide (A2pm->D-ala)) (middle of chain) in the periplasm. Murein crosslinking transpeptidase 1A:(A2pm->D-ala) (periplasm), encoded by WP_062533538.1 or WP_062533870.1 or WP_084785784.1 or WP_084785850.1.
- H2O + Three disacharide linked murein units (pentapeptide crosslinked tetrapeptide (A2pm->D-ala) tetrapeptide corsslinked tetrapeptide (A2pm->D-ala)) (middle of chain) -> D-Alanine + Three disacharide linked murein units (tetrapeptide crosslinked tetrapeptide (A2pm->D-ala) & tetrapeptide corsslinked tetrapeptide (A2pm->D-ala)) (middle of chain) in the periplasm. Murein D,D-carboxypeptidase (murein5px4px4p) (periplasm) (EC 3.4.16.4), encoded by WP_084785744.1.